MapMan bin: Plant reproduction > flowering > floral meristem identity control > substrate(LEAFY) adaptor of regulatory SCF ubiquitin ligase (UFO)
Species: Arabidopsis thaliana
Database: MapMan bin assignment (MapMan store resource 532)
Identifier: 28.1.4.2
Parent bin: Plant reproduction > flowering > floral meristem identity control

Genes assigned to this bin (1):
- UFO (F-box family protein)
